Protein biosynthesis > mRNA quality control
Cardamine hirsuta, MapMan bin assignment (PLAZA 5.0)

Identifier: 17.3
Parent bin: Protein biosynthesis
Child terms with annotated genes: Protein biosynthesis > mRNA quality control > Exon Junction complex (EJC) (11); Protein biosynthesis > mRNA quality control > NMD Nonsense-Mediated Decay (12); Protein biosynthesis > mRNA quality control > NGD No-Go Decay (8)

Protein biosynthesis > mRNA quality control > Exon Junction complex (EJC) (11):
- CARHR015720
- CARHR011640
- CARHR017080
- CARHR247040
- CARHR041670
- CARHR074480
- CARHR122470
- CARHR015710
- CARHR095270
- CARHR000190
- CARHR015810

Protein biosynthesis > mRNA quality control > NMD Nonsense-Mediated Decay (12):
- CARHR013260
- CARHR018650
- CARHR033360
- CARHR037090
- CARHR106270
- CARHR121070
- CARHR134000
- CARHR147640
- CARHR174460
- CARHR184450
- CARHR193550
- CARHR196200

Protein biosynthesis > mRNA quality control > NGD No-Go Decay (8):
- CARHR000420
- CARHR235350
- CARHR000430
- CARHR258790
- CARHR168750
- CARHR142250
- CARHR272240
- CARHR202670
